# A6JVW4
Organism: Rattus norvegicus (translated from human by orthology)
Evidence: text mining, prediction, high-throughput screens or automatic expansion of pathway diagrams; not curated as such by hand
Identifier: A6JVW4

Text-mined or predicted regulation:
1. Transcription factors without a cited paper, each regulates transcription of A6JVW4: Ets1, Fos, Foxa1, Hnf4a, Tfap2c [PAZAR, DoRothEA confidence D]